Organism: Mus musculus
Source: Rat Genome Database disease ontology annotations
Evidence codes: ISO sequence orthology

Genes annotated directly (1):
- H19 (H19, imprinted maternally expressed transcript): ISO PMID:33541284

Disease: small artery occlusion
This is blockage of blood flow through a small artery, particularly in the brain.
Identifier: DOID:9007434
Parent terms: is a brain small vessel disease; is a Arterial Occlusive Diseases
